A KEGG organism pathway
Organism: Actinia tenebrosa (Australian red waratah sea anemone) (Eukaryotes > Animals > other Eumetazoa > Cnidarians)
Genes are placed on KEGG's reference pathway by orthology. The organism may not use every step.

## Reactions
  Phosphatidylcholine <=> Arachidonate. Phosphatidylcholine + H2O <=> 1-Acyl-sn-glycero-3-phosphocholine + Arachidonate (R01317, EC 3.1.1.4). Catalysed by secretory phospholipase A2: 116289419, 116289421, 116289422, 116289423, 116306936, 116290832, 116290884, 116300415; cytosolic phospholipase A2: 116302301; calcium-independent phospholipase A2: 116302370.
  Prostaglandin F2alpha => 15-Keto-prostaglandin F2alpha. Prostaglandin F2alpha + NAD+ <=> 15-Keto-prostaglandin F2alpha + NADH + H+ (R02683, EC 1.1.1.141). Catalysed by 15-hydroxyprostaglandin dehydrogenase (NAD): 116289802, 116289812, 116289813, 116289825, 116289847.
  Prostaglandin H2 <=> Prostaglandin E2 (R02265, EC 5.3.99.3). Catalysed by microsomal prostaglandin-E synthase 2: 116300704; cytosolic prostaglandin-E synthase: 116299501.
  Prostaglandin E2 => (5Z,13E)-11alpha-Hydroxy-9,15-dioxoprost-5,13-dienoate. Prostaglandin E2 + NAD+ <=> (5Z,13E)-11alpha-Hydroxy-9,15-dioxoprost-5,13-dienoate + NADH + H+ (R02580, EC 1.1.1.141). Catalysed by 15-hydroxyprostaglandin dehydrogenase (NAD): 116289802, 116289812, 116289813, 116289825, 116289847.
  (5Z,13E)-11alpha-Hydroxy-9,15-dioxoprost-5,13-dienoate => (5Z)-11alpha-Hydroxy-9,15-dioxoprostanoate. (5Z)-11alpha-Hydroxy-9,15-dioxoprostanoate + NAD+ <=> (5Z,13E)-11alpha-Hydroxy-9,15-dioxoprost-5,13-dienoate + NADH + H+ (R04556, EC 1.3.1.48). Catalysed by prostaglandin reductase 3: 116302854; prostaglandin reductase 2: 116302321.
  (5Z,13E)-11alpha-Hydroxy-9,15-dioxoprost-5,13-dienoate => (5Z)-11alpha-Hydroxy-9,15-dioxoprostanoate. (5Z)-11alpha-Hydroxy-9,15-dioxoprostanoate + NADP+ <=> (5Z,13E)-11alpha-Hydroxy-9,15-dioxoprost-5,13-dienoate + NADPH + H+ (R04557, EC 1.3.1.48). Catalysed by prostaglandin reductase 3: 116302854; prostaglandin reductase 2: 116302321.
  Prostaglandin E2 => Prostaglandin F2alpha. Prostaglandin F2alpha + NADP+ <=> Prostaglandin E2 + NADPH + H+ (R02581, EC 1.1.1.184, 1.1.1.189). Catalysed by carbonyl reductase 1: 116296802, 116298141.
  Prostaglandin H2 <=> Prostaglandin D2 (R02266, EC 5.3.99.2). Catalysed by prostaglandin-H2 D-isomerase / glutathione transferase: 116306876, synthase-like, 116306881.
  Prostaglandin H2 <=> Thromboxane A2 (R02268, EC 5.3.99.5). Catalysed by thromboxane-A synthase: 116289350, 116290469.
  Prostaglandin H2 => Prostaglandin F2alpha. Thioredoxin + Prostaglandin H2 <=> Thioredoxin disulfide + Prostaglandin F2alpha (R09506, EC 1.11.1.20). Catalysed by prostamide/prostaglandin F2alpha synthase: 116296525.
  15(S)-HPETE => (15S)-15-Hydroxy-5,8,11-cis-13-trans-eicosatetraenoate. 2 Glutathione + 15(S)-HPETE <=> Glutathione disulfide + (15S)-15-Hydroxy-5,8,11-cis-13-trans-eicosatetraenoate + H2O (R07035, EC 1.11.1.12). Catalysed by phospholipid-hydroperoxide glutathione peroxidase: 116303299.
  Arachidonate => 8(R)-HPETE. Arachidonate + Oxygen <=> 8(R)-HPETE (R01594, EC 1.13.11.40). Catalysed by arachidonate 8-lipoxygenase / allene oxide synthase: 116294256.
  Arachidonate => 5(S)-HPETE. Arachidonate + Oxygen <=> 5(S)-HPETE (R01595, EC 1.13.11.34). Catalysed by arachidonate 5-lipoxygenase: 116294452, 116286796, 116296880, 116304961, 116304967, 116290323, 116301055.
  5(S)-HPETE => Leukotriene A4. 5(S)-HPETE <=> Leukotriene A4 + H2O (R03058, EC 1.13.11.34). Catalysed by arachidonate 5-lipoxygenase: 116294452, 116286796, 116296880, 116304961, 116304967, 116290323, 116301055.
  Leukotriene A4 => Leukotriene B4. Leukotriene A4 + H2O <=> Leukotriene B4 (R03057, EC 3.3.2.6). Catalysed by leukotriene-A4 hydrolase: 116301625.
  Leukotriene B4 => 12-Keto-leukotriene B4. Leukotriene B4 + NAD+ <=> 12-Keto-leukotriene B4 + H+ + NADH (R03863, EC 1.3.1.48). Catalysed by prostaglandin reductase 3: 116302854; prostaglandin reductase 2: 116302321.
  Leukotriene B4 => 12-Keto-leukotriene B4. Leukotriene B4 + NADP+ <=> 12-Keto-leukotriene B4 + H+ + NADPH (R03864, EC 1.3.1.48). Catalysed by prostaglandin reductase 3: 116302854; prostaglandin reductase 2: 116302321.
  Leukotriene C4 => Leukotriene D4. Leukotriene C4 + H2O <=> Leukotriene D4 + L-Glutamate (R09875, EC 3.4.19.14). Catalysed by gamma-glutamyltranspeptidase / glutathione hydrolase / leukotriene-C4 hydrolase: 116294739, 116294740, 116294999, 116287880, 116304789, 116288343, 116305715, 116298990, 116292320, 116301162, 116292947.
  5(S)-HPETE => 5(S)-HETE. 2 Glutathione + 5(S)-HPETE <=> Glutathione disulfide + 5(S)-HETE + H2O (R07034, EC 1.11.1.12). Catalysed by phospholipid-hydroperoxide glutathione peroxidase: 116303299.
  12(S)-HPETE <=> Hepoxilin A3 (R07039, EC 5.4.4.7). Catalysed by hydroperoxy icosatetraenoate dehydratase/isomerase: 116292301.
  12(S)-HPETE <=> Hepoxilin B3 (R07040, EC 5.4.4.7). Catalysed by hydroperoxy icosatetraenoate dehydratase/isomerase: 116292301.
  12(S)-HPETE => 12(S)-HETE. 2 Glutathione + 12(S)-HPETE <=> Glutathione disulfide + 12(S)-HETE + H2O (R13043, EC 1.11.1.12). Catalysed by phospholipid-hydroperoxide glutathione peroxidase: 116303299.
  12(S)-HPETE => 12-OxoETE. 12(S)-HPETE <=> 12-OxoETE + H2O (R13045, EC 4.2.1.152). Catalysed by hydroperoxy icosatetraenoate dehydratase/isomerase: 116292301.
  12(R)-HPETE => 12-OxoETE. 12(R)-HPETE <=> 12-OxoETE + H2O (R13044, EC 4.2.1.152). Catalysed by hydroperoxy icosatetraenoate dehydratase/isomerase: 116292301.
  14,15-EET => 14,15-DHET. 14,15-EET + H2O <=> 14,15-DHET (R07108, EC 3.3.2.10). Catalysed by soluble epoxide hydrolase / lipid-phosphate phosphatase: 116301187.
  11,12-EET => 11,12-DHET. 11,12-EET + H2O <=> 11,12-DHET (R07109, EC 3.3.2.10). Catalysed by soluble epoxide hydrolase / lipid-phosphate phosphatase: 116301187.
  8,9-EET => 8,9-DHET. 8,9-EET + H2O <=> 8,9-DHET (R07110, EC 3.3.2.10). Catalysed by soluble epoxide hydrolase / lipid-phosphate phosphatase: 116301187.
  5,6-EET => 5,6-DHET. 5,6-EET + H2O <=> 5,6-DHET (R07111, EC 3.3.2.10). Catalysed by soluble epoxide hydrolase / lipid-phosphate phosphatase: 116301187.

## Other genes on the map
  116290831: basic phospholipase A2 pseudexin
  116293776: phospholipase
  116293778: phospholipase
  116293804: phospholipase
  116306311: phospholipase
  116293426: phospholipase

Name of this pathway: Arachidonic acid metabolism - Actinia tenebrosa (Australian red waratah sea anemone)
KEGG pathway aten00590
Class: Metabolism > Lipid metabolism
